Organism: Thalassorhabdomicrobium marinisediminis. Proteins placed by automatic annotation (unreviewed entries).

Member: anhydro-N-acetylmuramic acid kinase (EC 2.7.1.170). Genes: anmK (DC363_11965, A0A2T7FV38)
  1,6-anhydro-N-acetyl-beta-muramate + ATP + H2O = N-acetyl-D-muramate 6-phosphate + ADP + H(+) [RHEA:24952]

Pathway: 1,6-anhydro-N-acetylmuramate degradation (amino-sugar metabolism) in Thalassorhabdomicrobium marinisediminis.
